16bestgem Scytosiphon promiscuus MALE: 5-aminoimidazole ribonucleotide biosynthesis II
Organism: Scytosiphon promiscuus
4 reactions and 36 genes.

1. 5-Phospho-D-ribosylamine:glycine ligase (ADP-forming)
   5-phospho-β-D-ribosylamine + ATP + glycine => H+ + ADP + phosphate + N1-(5-phospho-β-D-ribosyl)glycinamide  (cytosol)
   Genes: (S_promiscuus_M_contig4_12005_1) or (S_promiscuus_M_contig5_14452_1) or (S_promiscuus_M_contig21_5994_1)

2. 2-(Formamido)-N1-(5-phosphoribosyl)acetamidine cyclo-ligase
   ATP + 2-(formamido)-N1-(5-phospho-β-D-ribosyl)acetamidine => H+ + ADP + phosphate + 5-amino-1-(5-phospho-β-D-ribosyl)imidazole  (cytosol)
   Genes: (S_promiscuus_M_contig21_5994_1) or (S_promiscuus_M_contig5_14452_1) or (S_promiscuus_M_contig4_12005_1)

3. 5'-Phosphoribosylformylglycinamide:L-glutamine amido-ligase
   N2-formyl-N1-(5-phospho-β-D-ribosyl)glycinamide + ATP + L-glutamine + H2O => H+ + L-glutamate + ADP + phosphate + 2-(formamido)-N1-(5-phospho-β-D-ribosyl)acetamidine  (cytosol)
   Genes: (S_promiscuus_M_contig10_1049_1) or (S_promiscuus_M_contig26_7809_1) or (S_promiscuus_M_contig26_7812_1 and S_promiscuus_M_contig30_9621_1)

4. amidophosphoribosyltransferase
   5-phospho-β-D-ribosylamine + diphosphate + L-glutamate <=> 5-phospho-α-D-ribose 1-diphosphate + L-glutamine + H2O  (cytosol)
   Genes: (S_promiscuus_M_contig26_7791_1) or (S_promiscuus_M_contig8_17947_1) or (S_promiscuus_M_contig57_15764_1) or (S_promiscuus_M_contig23_6640_1) or (S_promiscuus_M_contig8_17947_1 and S_promiscuus_M_contig26_7791_1) or (S_promiscuus_M_contig93_19165_1 and S_promiscuus_M_contig33_10569_1 and S_promiscuus_M_contig23_6616_1 and S_promiscuus_M_contig23_6610_1 and S_promiscuus_M_contig93_19161_1 and S_promiscuus_M_contig33_10571_1 and S_promiscuus_M_contig23_6612_1) or (S_promiscuus_M_contig93_19163_1 and S_promiscuus_M_contig13_2584_1 and S_promiscuus_M_contig7_17375_1 and S_promiscuus_M_contig77_17803_1 and S_promiscuus_M_contig77_17775_1 and S_promiscuus_M_contig33_10570_1 and S_promiscuus_M_contig23_6608_1 and S_promiscuus_M_contig33_10572_1 and S_promiscuus_M_contig23_6615_1 and S_promiscuus_M_contig23_6614_1 and S_promiscuus_M_contig23_6595_1 and S_promiscuus_M_contig23_6611_1 and S_promiscuus_M_contig93_19162_1 and S_promiscuus_M_contig93_19151_1 and S_promiscuus_M_contig23_6594_1 and S_promiscuus_M_contig23_6609_1 and S_promiscuus_M_contig7_17373_1 and S_promiscuus_M_contig23_6592_1)

Genes: S_promiscuus_M_contig21_5994_1, S_promiscuus_M_contig5_14452_1, S_promiscuus_M_contig4_12005_1, S_promiscuus_M_contig10_1049_1, S_promiscuus_M_contig26_7809_1, S_promiscuus_M_contig26_7812_1, S_promiscuus_M_contig30_9621_1, S_promiscuus_M_contig26_7791_1, S_promiscuus_M_contig8_17947_1, S_promiscuus_M_contig57_15764_1, S_promiscuus_M_contig23_6640_1, S_promiscuus_M_contig93_19165_1, S_promiscuus_M_contig33_10569_1, S_promiscuus_M_contig23_6616_1, S_promiscuus_M_contig23_6610_1, S_promiscuus_M_contig93_19161_1, S_promiscuus_M_contig33_10571_1, S_promiscuus_M_contig23_6612_1, S_promiscuus_M_contig93_19163_1, S_promiscuus_M_contig13_2584_1, S_promiscuus_M_contig7_17375_1, S_promiscuus_M_contig77_17803_1, S_promiscuus_M_contig77_17775_1, S_promiscuus_M_contig33_10570_1, S_promiscuus_M_contig23_6608_1, S_promiscuus_M_contig33_10572_1, S_promiscuus_M_contig23_6615_1, S_promiscuus_M_contig23_6614_1, S_promiscuus_M_contig23_6595_1, S_promiscuus_M_contig23_6611_1, S_promiscuus_M_contig93_19162_1, S_promiscuus_M_contig93_19151_1, S_promiscuus_M_contig23_6594_1, S_promiscuus_M_contig23_6609_1, S_promiscuus_M_contig7_17373_1, S_promiscuus_M_contig23_6592_1